Organism: Brassica rapa
Source: MapMan bin assignment (PLAZA 5.0)

Genes assigned to this bin (2):
- BraA04t17257Z
- BraA09t41210Z

MapMan bin: Protein homeostasis > ubiquitin-proteasome system > ubiquitin-fold protein conjugation > SUMO conjugation (sumoylation) > SUMO activating E1 heterodimer > large component SAE2
Identifier: 19.2.2.2.2.2
Parent bin: Protein homeostasis > ubiquitin-proteasome system > ubiquitin-fold protein conjugation > SUMO conjugation (sumoylation) > SUMO activating E1 heterodimer
